Organism: Desulforamulus ferrireducens. Proteins placed by automatic annotation (unreviewed entries).

Sub-pathway: formate from pyruvate
Step 1 of 1: formate C-acetyltransferase (EC 2.3.1.54). Genes: B0537_10245 (A0A1S6IXD6)
  formate + acetyl-CoA = pyruvate + CoA [RHEA:11844]

Pathway: pyruvate fermentation (fermentation) in Desulforamulus ferrireducens.
